(S)-allantoin degradation in Amantichitinum ursilacus

Class: Nitrogen metabolism. Proteins placed by automatic annotation (unreviewed entries).

Sub-pathway: (S)-ureidoglycolate from allantoate (aminidohydrolase route)
Step 1 of 1: allantoicase (EC 3.5.3.4). Genes: alc (WG78_15275, A0A0N0GMU3)
  allantoate + H2O = (S)-ureidoglycolate + urea [RHEA:11016]

Not placed at a step:
Member: ureidoglycolate lyase (EC 4.3.2.3). Genes: allA (WG78_15270, A0A0N0GMK4)
  (S)-ureidoglycolate = urea + glyoxylate [RHEA:11304]
